One subsystem of Gut microbiome atlas model msp_0949, a genome-scale metabolic model of unclassified Erysipelotrichaceae (metagenomic species pangenome msp_0949): 4 reactions.
The model file names no subsystems; reactions are grouped by the subsystem or pathway that their identifiers have in BiGG, VMH, KEGG or MetaCyc, so a group may be only a fragment of its pathway.

reaction | equation | compartment | EC | gene rule | PMID
pyrimidine phosphatase | H2O + 5-Amino-6--5-phosphoribitylaminouracil -> Phosphate + H+ + 4--1-D-Ribitylamino-5-aminouracil | cytosol | 3.1.3.- | - | -
ATP:FMN adenylyltransferase | ATP + FMN -> PPi + FAD | cytosol | 2.7.7.2 | - | -
Riboflavin-5-phosphate phosphohydrolase (acid optimum) | H2O + FMN -> Phosphate + H+ + Riboflavin | cytosol | 3.1.3.2 | - | -
ATP:riboflavin 5'-phosphotransferase | ATP + Riboflavin -> ADP + FMN | cytosol | 2.7.1.26 | - | -

Subsystem: Riboflavin metabolism